female breast carcinoma
Mus musculus, Rat Genome Database disease ontology annotations

A breast carcinoma that is manifested in the female breast.

Identifier: DOID:7843
Synonyms: carcinoma of female breast; mammary carcinoma of female breast
Parent terms: is a female breast cancer; is a breast carcinoma
Evidence codes: ISO sequence orthology

Genes annotated directly (1):
- Fgfr2 (fibroblast growth factor receptor 2): treatment, ISO PMID:31255687
